One subsystem of AGORA2 Paeniclostridium sordellii R28058, a genome-scale metabolic model of Paeniclostridium sordellii R28058, version 2.01: 9 reactions and 5 genes.
Reactions are grouped by the subsystem they have in other AGORA2 strains.

- Succinyl-CoA ⇌ (R)-methylmalonyl-CoA(5-) in the cytoplasm. Methylmalonyl-CoA mutase (EC 5.4.99.2), encoded by Paeniclostridium_sordellii_R28058__.RAST.CDS.926.
- (R)-methylmalonyl-CoA(5-) ⇌ (S)-methylmalonyl-CoA(5-) in the cytoplasm. methylmalonyl-CoA epimerase (EC 5.1.99.1), encoded by Paeniclostridium_sordellii_R28058__.RAST.CDS.929.
- 2-Oxobutanoate + CoA → Formate + Propanoyl-CoA in the cytoplasm. 2-Oxobutanoate formate lyase (EC 2.3.1.54), encoded by Paeniclostridium_sordellii_R28058__.RAST.CDS.3108 or Paeniclostridium_sordellii_R28058__.RAST.CDS.1993.
- H2O + Oxaloacetate + Propanoyl-CoA → 2-methylcitrate(3-) + CoA + H+ in the cytoplasm. 2-Methylcitrate Synthase (EC 2.3.3.5), no gene assigned.
- 2-methylcitrate(3-) → (Z)-but-2-ene-1,2,3-tricarboxylate + H2O in the cytoplasm. 2-methylcitrate dehydratase (EC 4.2.1.79), no gene assigned.
- (Z)-but-2-ene-1,2,3-tricarboxylate + H2O ⇌ (2S,3R)-3-hydroxybutane-1,2,3-tricarboxylate in the cytoplasm. 2-Methylisocitrate Dehydratase (EC 4.2.1.99), no gene assigned.
- (2S,3R)-3-hydroxybutane-1,2,3-tricarboxylate ⇌ Pyruvate + Succinate in the cytoplasm. methylisocitrate lyase (EC 4.1.3.30), no gene assigned.
- phosphate + Propanoyl-CoA → CoA + Propanoyl phosphate in the cytoplasm. Phosphate acetyltransferase (EC 2.3.1.8), no gene assigned.
- ADP + Propanoyl phosphate ⇌ ATP + Propionate in the cytoplasm. Propionate kinase (EC 2.7.2.1), encoded by Paeniclostridium_sordellii_R28058__.RAST.CDS.2645.

Subsystem: Propanoate metabolism